Pantothenate and CoA biosynthesis - Mannheimia pernigra 17CN0883
KEGG pathway mpeg00770
Organism: Mannheimia pernigra 17CN0883 (Prokaryotes > Bacteria > other Gammaproteobacteria > Mannheimia)
The steps and any description are KEGG's general ones. This genome's genes are matched to them by orthology.
Class: Metabolism > Metabolism of cofactors and vitamins

Coenzyme A biosynthesis, pantothenate => CoA (module M00120, complete in this genome)
1) Pantothenate => D-4'-Phosphopantothenate. ATP + Pantothenate <=> ADP + D-4'-Phosphopantothenate (R03018, EC 2.7.1.33). Catalysed by type I pantothenate kinase: HV560_01455.
2) D-4'-Phosphopantothenate => (R)-4'-Phosphopantothenoyl-L-cysteine. CTP + D-4'-Phosphopantothenate + L-Cysteine <=> CMP + Diphosphate + (R)-4'-Phosphopantothenoyl-L-cysteine (R04231, EC 6.3.2.5). Catalysed by phosphopantothenoylcysteine decarboxylase / phosphopantothenate---cysteine ligase: coaBC (HV560_01085).
3) (R)-4'-Phosphopantothenoyl-L-cysteine => Pantetheine 4'-phosphate. (R)-4'-Phosphopantothenoyl-L-cysteine <=> Pantetheine 4'-phosphate + CO2 (R03269, EC 4.1.1.36). Catalysed by phosphopantothenoylcysteine decarboxylase / phosphopantothenate---cysteine ligase: coaBC.
4) Pantetheine 4'-phosphate <=> Dephospho-CoA. ATP + Pantetheine 4'-phosphate <=> Diphosphate + Dephospho-CoA (R03035, EC 2.7.7.3). Catalysed by pantetheine-phosphate adenylyltransferase: coaD (HV560_05970).
5) Dephospho-CoA => CoA. ATP + Dephospho-CoA <=> ADP + CoA (R00130, EC 2.7.1.24). Catalysed by dephospho-CoA kinase: coaE (HV560_06655).

Further reactions
  L-Valine <=> 3-Methyl-2-oxobutanoic acid. L-Valine + 2-Oxoglutarate <=> 3-Methyl-2-oxobutanoic acid + L-Glutamate (R01214, EC 2.6.1.42). Catalysed by branched-chain amino acid aminotransferase: HV560_09910.
  Pantetheine 4'-phosphate <=> Dephospho-CoA. Dephospho-CoA + H2O <=> Pantetheine 4'-phosphate + AMP (R03036, EC 3.6.1.9). Catalysed by nucleoside triphosphate diphosphatase: mazG (HV560_08035).
  CoA + Apo-[acyl-carrier protein] => Acyl-carrier protein + Adenosine 3',5'-bisphosphate. CoA + Apo-[acyl-carrier protein] <=> Adenosine 3',5'-bisphosphate + Acyl-carrier protein (R01625, EC 2.7.8.-). Catalysed by 4'-phosphopantetheinyl transferase: HV560_01000.
  Pyruvate => (S)-2-Acetolactate. (S)-2-Acetolactate + CO2 <=> 2 Pyruvate (R00226, EC 2.2.1.6). Catalysed by acetolactate synthase I/II/III large subunit: HV560_04815, HV560_07550; acetolactate synthase I/III small subunit: ilvN (HV560_07545); acetolactate synthase II small subunit: ilvM (HV560_04810).
  (S)-2-Acetolactate => (R)-2,3-Dihydroxy-3-methylbutanoate. (R)-2,3-Dihydroxy-3-methylbutanoate + NADP+ <=> (S)-2-Acetolactate + NADPH + H+ (R04439, EC 1.1.1.86). Catalysed by ketol-acid reductoisomerase: ilvC (HV560_03515).
  (R)-2,3-Dihydroxy-3-methylbutanoate => 3-Methyl-2-oxobutanoic acid. (R)-2,3-Dihydroxy-3-methylbutanoate <=> 3-Methyl-2-oxobutanoic acid + H2O (R04441, EC 4.2.1.9). Catalysed by dihydroxy-acid dehydratase: ilvD (HV560_06155).
  Pantetheine => Pantetheine 4'-phosphate. ATP + Pantetheine <=> ADP + Pantetheine 4'-phosphate (R02971, EC 2.7.1.33). Catalysed by type I pantothenate kinase: HV560_01455.
  N-((R)-Pantothenoyl)-L-cysteine => (R)-4'-Phosphopantothenoyl-L-cysteine. ATP + N-((R)-Pantothenoyl)-L-cysteine <=> ADP + (R)-4'-Phosphopantothenoyl-L-cysteine (R04391, EC 2.7.1.33). Catalysed by type I pantothenate kinase: HV560_01455.

Modules complete in this genome
  Valine/isoleucine biosynthesis, pyruvate => valine / 2-oxobutanoate => isoleucine (M00019)
  Coenzyme A biosynthesis, pantothenate => CoA (M00120)
